A0A8I6G435
Organism: Rattus norvegicus (translated from human by orthology)
Identifier: A0A8I6G435

Regulation collected from pathway and interaction resources:
- Binding partners, no direction known: Ctbp1 [HINT, IntAct, Lit-BM-17; PMID 31041561, 33961781, 21900206, 24722188, 26186194]